MapMan bin: Lipid metabolism > lipid trafficking > endoplasmic reticulum-plastid lipid transfer > phospholipid transverse translocation
Species: Vanilla planifolia
Database: MapMan bin assignment (PLAZA 5.0)
Identifier: 5.8.2.1
Parent bin: Lipid metabolism > lipid trafficking > endoplasmic reticulum-plastid lipid transfer
Child terms with annotated genes: Lipid metabolism > lipid trafficking > endoplasmic reticulum-plastid lipid transfer > phospholipid transverse translocation > ALA-ALIS flippase complex (25); Lipid metabolism > lipid trafficking > endoplasmic reticulum-plastid lipid transfer > phospholipid transverse translocation > phospholipid scramblase (1)

Lipid metabolism > lipid trafficking > endoplasmic reticulum-plastid lipid transfer > phospholipid transverse translocation > ALA-ALIS flippase complex (25):
- HPP92_000553
- HPP92_000603
- HPP92_000992
- HPP92_000995
- HPP92_001711
- HPP92_001712
- HPP92_005500
- HPP92_005501
- HPP92_006112
- HPP92_006676
- HPP92_007246
- HPP92_008210
- HPP92_008218
- HPP92_008292
- HPP92_008293
- HPP92_008294
- HPP92_011598
- HPP92_013199
- HPP92_014259
- HPP92_014260
- HPP92_020007
- HPP92_021152
- HPP92_021153
- HPP92_023403
- HPP92_028190

Lipid metabolism > lipid trafficking > endoplasmic reticulum-plastid lipid transfer > phospholipid transverse translocation > phospholipid scramblase (1):
HPP92_015127
